Glycosaminoglycan degradation - Saimiri boliviensis boliviensis (Bolivian squirrel monkey)
KEGG pathway sbq00531
Organism: Saimiri boliviensis boliviensis (Bolivian squirrel monkey) (Eukaryotes > Animals > Mammals > Primates)
The steps and any description are KEGG's general ones. This genome's genes are matched to them by orthology.
Class: Metabolism > Glycan biosynthesis and metabolism

[Heparan sulfate degradation (module M00078, complete in this genome)]
1. Heparan sulfate <=> (GlcA)2 (GlcN)1 (GlcNAc)1 (LIdoA)1 (S)4. Heparan sulfate + H2O <=> Heparan sulfate + G13034 (R07811, EC 3.2.1.166, 3.2.1.-). Catalysed by heparanase: HPSE (101043067); heparanase 2: HPSE2 (101048909).
2. (GlcA)2 (GlcN)1 (GlcNAc)1 (LIdoA)1 (S)4 => (GlcA)2 (GlcN)1 (GlcNAc)1 (LIdoA)1 (S)3. G13034 + H2O <=> G13035 + Sulfate (R07812, EC 3.1.6.13). Catalysed by iduronate 2-sulfatase: IDS (101027610).
3. (GlcA)2 (GlcN)1 (GlcNAc)1 (LIdoA)1 (S)3 => (GlcA)2 (GlcN)1 (GlcNAc)1 (S)3. G13035 + H2O <=> G13036 + L-Iduronic acid (R07813, EC 3.2.1.76). Catalysed by L-iduronidase: IDUA (101048244).
4. (GlcA)2 (GlcN)1 (GlcNAc)1 (S)3 => (GlcA)2 (GlcN)1 (GlcNAc)1 (S)2. G13036 + H2O <=> G13037 + Sulfate (R07814, EC 3.10.1.1). Catalysed by N-sulfoglucosamine sulfohydrolase: SGSH (101040481).
5. (GlcA)2 (GlcN)1 (GlcNAc)1 (S)2 => (GlcA)2 (GlcNAc)2 (S)2. Acetyl-CoA + G13037 <=> CoA + G13038 (R07815, EC 2.3.1.78). Catalysed by heparan-alpha-glucosaminide N-acetyltransferase: HGSNAT (101052325).
6. (GlcA)2 (GlcNAc)2 (S)2 => (GlcA)2 (GlcNAc)1 (S)2. G13038 + H2O <=> G13039 + N-Acetyl-D-glucosamine (R07816, EC 3.2.1.50). Catalysed by alpha-N-acetylglucosaminidase: NAGLU (101048727).
7. (GlcA)2 (GlcNAc)1 (S)2 => (GlcA)2 (GlcNAc)1 (S)1. Reaction R07817. No gene is listed for this step.
8. (GlcA)2 (GlcNAc)1 (S)1 => (GlcA)1 (GlcNAc)1 (S)1. G13040 + H2O <=> G09660 + D-Glucuronate (R07818, EC 3.2.1.31). Catalysed by beta-glucuronidase: GUSB (101051207).
9. (GlcA)1 (GlcNAc)1 (S)1 => (GlcA)1 (GlcNAc)1. G09660 + H2O <=> G02632 + Sulfate (R07819, EC 3.1.6.14). Catalysed by N-acetylglucosamine-6-sulfatase: GNS (101053939).

[Keratan sulfate degradation (module M00079, complete in this genome)]
1. Keratan sulfate => (Gal)2 (GlcNAc)2 (S)3. Reaction R07805. No gene is listed for this step.
2. (Gal)2 (GlcNAc)2 (S)3 => (Gal)2 (GlcNAc)2 (S)2. G01945 + H2O <=> G01977 + Sulfate (R07806, EC 3.1.6.4). Catalysed by N-acetylgalactosamine-6-sulfatase: GALNS (101046061).
3. (Gal)2 (GlcNAc)2 (S)2 => (Gal)1 (GlcNAc)2 (S)2. G01977 + H2O <=> G13073 + D-Galactose (R07807, EC 3.2.1.23). Catalysed by beta-galactosidase: GLB1 (101040891).
4. (Gal)1 (GlcNAc)2 (S)2 => (Gal)1 (GlcNAc)2 (S)1. G13073 + H2O <=> G13074 + Sulfate (R07808, EC 3.1.6.14). Catalysed by N-acetylglucosamine-6-sulfatase: GNS.
5. (Gal)1 (GlcNAc)2 (S)1 => (Gal)1 (GlcNAc)1 (S)1. G13074 + H2O <=> G01391 + N-Acetyl-D-glucosamine (R07809, EC 3.2.1.52). Catalysed by hexosaminidase: HEXB (101036576), HEXA (101052790).
  Alternative to steps 4-5: (Gal)1 (GlcNAc)2 (S)2 => (Gal)1 (GlcNAc)1 (S)1. G13073 + H2O <=> G01391 + N-Acetyl-D-glucosamine 6-sulfate (R07810, EC 3.2.1.52). Catalysed by hexosaminidase: HEXB, HEXA.

[Dermatan sulfate degradation (module M00076, complete in this genome)]
1. Dermatan sulfate => (GalNAc)2 (GlcA)1 (LIdoA)1 (S)3. Reaction R07820. No gene is listed for this step.
2. (GalNAc)2 (GlcA)1 (LIdoA)1 (S)3 => (GalNAc)2 (GlcA)1 (LIdoA)1 (S)2. G13041 + H2O <=> G13042 + Sulfate (R07821, EC 3.1.6.13). Catalysed by iduronate 2-sulfatase: IDS.
3. (GalNAc)2 (GlcA)1 (LIdoA)1 (S)2 => (GalNAc)2 (GlcA)1 (S)2. G13042 + H2O <=> G12336 + L-Iduronic acid (R07822, EC 3.2.1.76). Catalysed by L-iduronidase: IDUA.
4. (GalNAc)2 (GlcA)1 (S)2 => (GalNAc)2 (GlcA)1 (S)1. G12336 + H2O <=> G13043 + Sulfate (R07823, EC 3.1.6.12). Catalysed by arylsulfatase B: ARSB (101045515).
5. (GalNAc)2 (GlcA)1 (S)1 => DWA-2. G13043 + H2O <=> DWA-2 + N-Acetylgalactosamine (R07824, EC 3.2.1.35). Catalysed by hyaluronoglucosaminidase: 101036461, HYAL2 (101037627), HYAL1 (101039509), HYAL3 (101040064), SPAM1 (101053467), HYAL4 (101053778).

[Further reactions]
  (GalNAc)2 (GlcA)1 (S)2 => DWA-2. G12336 + H2O <=> DWA-2 + N-Acetylgalactosamine 4-sulfate (R07825, EC 3.2.1.35). Catalysed by hyaluronoglucosaminidase: 101036461, HYAL2, HYAL1, HYAL3, SPAM1, HYAL4.
  Hyaluronic acid => (GlcA)2 (GlcNAc)2. Hyaluronic acid + H2O <=> Hyaluronic acid + G00526 (R10905, EC 3.2.1.35). Catalysed by hyaluronoglucosaminidase: 101036461, HYAL2, HYAL1, HYAL3, SPAM1, HYAL4.
  (GlcA)2 (GlcNAc)2 => (GlcA)1 (GlcNAc)2. G00526 + H2O <=> G00711 + D-Glucuronate (R10830, EC 3.2.1.31). Catalysed by beta-glucuronidase: GUSB.

[Modules complete in this genome]
  Dermatan sulfate degradation (M00076)
  Chondroitin sulfate degradation (M00077)
  Heparan sulfate degradation (M00078)
  Keratan sulfate degradation (M00079)
